A KEGG organism pathway
Organism: Dolichospermum compactum (Prokaryotes > Bacteria > Cyanobacteriota > Dolichospermum)
Derived from the reference map by orthology, which does not show that the pathway is active here.
Only part of this genome's gene assignments is listed here.

Reaction sequence 1 (genes listed for only part of it)
Step 1: 5-Phospho-alpha-D-ribose 1-diphosphate <=> 1-(5-Phospho-D-ribosyl)-ATP. 1-(5-Phospho-D-ribosyl)-ATP + Diphosphate <=> ATP + 5-Phospho-alpha-D-ribose 1-diphosphate (R01071, EC 2.4.2.17). Catalysed by ATP phosphoribosyltransferase: NIES806_07900; ATP phosphoribosyltransferase regulatory subunit: hisZ (NIES806_20660).
Step 2: 1-(5-Phospho-D-ribosyl)-ATP => Phosphoribosyl-AMP. 1-(5-Phospho-D-ribosyl)-ATP + H2O <=> Phosphoribosyl-AMP + Diphosphate (R04035, EC 3.6.1.31). Catalysed by phosphoribosyl-AMP cyclohydrolase / phosphoribosyl-ATP pyrophosphohydrolase: NIES806_06510.
Step 3: Phosphoribosyl-AMP => 5-(5-Phospho-D-ribosylaminoformimino)-1-(5-phosphoribosyl)-imidazole-4-carboxamide. Phosphoribosyl-AMP + H2O <=> 5-(5-Phospho-D-ribosylaminoformimino)-1-(5-phosphoribosyl)-imidazole-4-carboxamide (R04037, EC 3.5.4.19). Catalysed by phosphoribosyl-AMP cyclohydrolase: NIES806_05290; phosphoribosyl-AMP cyclohydrolase / phosphoribosyl-ATP pyrophosphohydrolase: NIES806_06510.
Step 4: 5-(5-Phospho-D-ribosylaminoformimino)-1-(5-phosphoribosyl)-imidazole-4-carboxamide <=> N-(5'-Phospho-D-1'-ribulosylformimino)-5-amino-1-(5''-phospho-D-ribosyl)-4-imidazolecarboxamide (R04640, EC 5.3.1.16). Catalysed by phosphoribosylformimino-5-aminoimidazole carboxamide ribotide isomerase: NIES806_13830.
Step 5: N-(5'-Phospho-D-1'-ribulosylformimino)-5-amino-1-(5''-phospho-D-ribosyl)-4-imidazolecarboxamide => D-erythro-1-(Imidazol-4-yl)glycerol 3-phosphate. N-(5'-Phospho-D-1'-ribulosylformimino)-5-amino-1-(5''-phospho-D-ribosyl)-4-imidazolecarboxamide + L-Glutamine <=> D-erythro-1-(Imidazol-4-yl)glycerol 3-phosphate + 1-(5'-Phosphoribosyl)-5-amino-4-imidazolecarboxamide + L-Glutamate (R04558, EC 4.3.2.10). Catalysed by imidazole glycerol-phosphate synthase subunit HisF: NIES806_32360; imidazole glycerol-phosphate synthase subunit HisH: hisH (NIES806_33120).
Step 6: D-erythro-1-(Imidazol-4-yl)glycerol 3-phosphate => 3-(Imidazol-4-yl)-2-oxopropyl phosphate. D-erythro-1-(Imidazol-4-yl)glycerol 3-phosphate <=> 3-(Imidazol-4-yl)-2-oxopropyl phosphate + H2O (R03457, EC 4.2.1.19). Catalysed by imidazoleglycerol-phosphate dehydratase: NIES806_34460.
Step 7: 3-(Imidazol-4-yl)-2-oxopropyl phosphate <=> L-Histidinol phosphate. L-Histidinol phosphate + 2-Oxoglutarate <=> 3-(Imidazol-4-yl)-2-oxopropyl phosphate + L-Glutamate (R03243, EC 2.6.1.9). Catalysed by histidinol-phosphate aminotransferase: NIES806_18490.
Step 8: L-Histidinol phosphate => L-Histidinol. Reaction R03013.
Step 9: L-Histidinol => L-Histidinal. L-Histidinol + NAD+ <=> L-Histidinal + NADH + H+ (R03012, EC 1.1.1.23). Catalysed by histidinol dehydrogenase: NIES806_19560.
Step 10: L-Histidinal => L-Histidine. L-Histidinal + H2O + NAD+ <=> L-Histidine + NADH + H+ (R01163, EC 1.1.1.23). Catalysed by histidinol dehydrogenase: NIES806_19560.

Further reactions
  L-Histidine => Hercynine. L-Histidine + 3 S-Adenosyl-L-methionine + H+ <=> Hercynine + 3 S-Adenosyl-L-homocysteine (R01169, EC 2.1.1.44). Catalysed by L-histidine Nalpha-methyltransferase: NIES806_38680.
  Imidazole-4-acetaldehyde => Imidazole-4-acetate. Imidazole-4-acetaldehyde + NAD+ + H2O <=> Imidazole-4-acetate + NADH + H+ (R04065, EC 1.2.1.3). Catalysed by aldehyde dehydrogenase (NAD+): NIES806_13680.
  N-Formyl-L-aspartate => L-Aspartate. N-Formyl-L-aspartate + H2O <=> Formate + L-Aspartate (R00526, EC 3.5.1.15). Catalysed by aspartoacylase: NIES806_09250.

This pathway is Histidine metabolism - Dolichospermum compactum.
KEGG pathway dcm00340
Class: Metabolism > Amino acid metabolism
